Riboflavin biosynthesis in Runella defluvii

Class: Cofactor biosynthesis. Proteins placed by automatic annotation (unreviewed entries).

Sub-pathway: 2-hydroxy-3-oxobutyl phosphate from D-ribulose 5-phosphate
Step 1 of 1: 3,4-dihydroxy-2-butanone-4-phosphate synthase (EC 4.1.99.12); GTP cyclohydrolase II (EC 3.5.4.25). Genes: ribBA (FHS57_002937, A0A7W5ZN95)
  D-ribulose 5-phosphate = (2S)-2-hydroxy-3-oxobutyl phosphate + formate + H(+) [RHEA:18457]
  GTP + 4 H2O = 2,5-diamino-6-hydroxy-4-(5-phosphoribosylamino)-pyrimidine + formate + 2 phosphate + 3 H(+) [RHEA:23704]

Sub-pathway: 5-amino-6-(D-ribitylamino)uracil from GTP
Step 2 of 4: diaminohydroxyphosphoribosylaminopyrimidine deaminase (EC 3.5.4.26); 5-amino-6-(5-phosphoribosylamino)uracil reductase (EC 1.1.1.193). Genes: FHS57_004690 (A0A7W5ZQ40)
  2,5-diamino-6-hydroxy-4-(5-phosphoribosylamino)-pyrimidine + H2O + H(+) = 5-amino-6-(5-phospho-D-ribosylamino)uracil + NH4(+) [RHEA:21868]
  5-amino-6-(5-phospho-D-ribitylamino)uracil + NADP(+) = 5-amino-6-(5-phospho-D-ribosylamino)uracil + NADPH + H(+) [RHEA:17845]

Sub-pathway: riboflavin from 2-hydroxy-3-oxobutyl phosphate and 5-amino-6-(D-ribitylamino)uracil
Step 1 of 2: 6,7-dimethyl-8-ribityllumazine synthase (EC 2.5.1.78). Genes: ribH (FHS57_002763, A0A7W6EQS5)
  (2S)-2-hydroxy-3-oxobutyl phosphate + 5-amino-6-(D-ribitylamino)uracil = 6,7-dimethyl-8-(1-D-ribityl)lumazine + phosphate + 2 H2O + H(+) [RHEA:26152]
